One subsystem of EMBL GEMs Niastella yeongjuensis DSM 17621, a genome-scale metabolic model of Niastella yeongjuensis DSM 17621: 3 reactions and 2 genes.
The model file names no subsystems; reactions are grouped by the subsystem or pathway that their identifiers have in BiGG, VMH, KEGG or MetaCyc, so a group may be only a fragment of its pathway.

reaction | equation | compartment | EC | gene rule | PMID
L-alanine dehydrogenase | L-Alanine + H2O + NAD+ -> H+ + NADH + Ammonium + Pyruvate | cytosol | 1.4.1.1 | WP_081199597.1 | -
Ornithine transacetylase | N2-Acetyl-L-ornithine + L-Glutamate <-> N-Acetyl-L-glutamate + Ornithine | cytosol | 2.3.1.35 | WP_081197172.1 | -
Phosphoserine:homoserine phosphotransferase | L-Homoserine + O-Phospho-L-serine -> O-Phospho-L-homoserine + L-Serine | cytosol | - | - | -

Genes: WP_081199597.1, WP_081197172.1

Subsystem: Amino Acid Metabolism